H19, Rb-E2F1, and CDK-beta-catenin in colorectal cancer
Mus musculus pathway, WikiPathways WP3969
This pathway was inferred from Homo sapiens pathway WP3969.gpml (WP3969_r141962) with a 94.0% conversion rate.
Classified as: colorectal cancer; signaling pathway

In this proposed model, H19 interacts with macroH2A, and this may consequently lead to de-repression of genes including CDK8, CDK4, and CCND1. Increased CDK4-cyclin D1 complex phosphorylates Rb to disrupt Rb-E2F1 interaction, leading to E2F1 activation. The increase of CDK8 expression enhances the function of mediator complex including MED1, and facilitates the gene regulation by beta-catenin. These downstream targets could work in a synergistic way of promoting cell proliferation and increasing cell motility in colorectal cancer.
Reference

Proteins on this pathway have targeted assays available via the CPTAC Assay Portal.

Interactions (the order is not curated; it follows the arrows of the diagram):
1. (Macroh2a1, H19 RNA) -> (Cdk4, Ccnd1) (transcription/translation) (dashed line)
2. (Macroh2a1, H19 RNA) -> Cdk8 (transcription/translation) (dashed line)
3. Cdk8 leads to Ctnnb1
4. Cdk8 leads to (Cdk8, Med1)
5. Cdk8 leads to [G1-S transition]
6. Ctnnb1 leads to (Csrp2, Jag1, Sox4)
7. Ctnnb1 inhibits (Cdh1, Tulp3, Pmaip1)
8. (Csrp2, Jag1, Sox4) leads to CRC growth
9. (Csrp2, Jag1, Sox4) leads to CRC migration
10. (Cdh1, Tulp3, Pmaip1) leads to CRC growth
11. (Cdh1, Tulp3, Pmaip1) leads to CRC migration
12. (Cdk8, Med1) leads to CRC growth
13. [G1-S transition] leads to CRC growth
14. (E2f1, Rb1) leads to Rb1 {P} (catalysed by (Cdk4, Ccnd1))
15. (E2f1, Rb1) leads to E2f1
16. E2f1 leads to [G1-S transition]

Genes and proteins (15): Macroh2a1, Cdk4, H19, Ctnnb1, Ccnd1, E2f1, Cdk8, Med1, Csrp2, Jag1, Sox4, Cdh1, Tulp3, Pmaip1, Rb1

Linked pathways: G1-S transition
References:
- Ohtsuka M et al. (2016) H19 Noncoding RNA, an Independent Prognostic Factor, Regulates Essential Rb-E2F and CDK8-β-Catenin Signaling in Colorectal Cancer. EBioMedicine. PMID 27789274